A KEGG organism pathway
Organism: Rubripirellula lacrimiformis (Prokaryotes > Bacteria > Planctomycetota > Rubripirellula)
The steps and any description are KEGG's general ones. This genome's genes are matched to them by orthology.
Only part of this genome's gene assignments is listed here.

Genes
  pfkA (K227x_04800): 6-phosphofructokinase 1 [K00850; EC 2.7.1.11]
  pnp (K227x_56940): polyribonucleotide nucleotidyltransferase [K00962; EC 2.7.7.8]
  eno (K227x_47540): enolase 1/2/3 [K01689; EC 4.2.1.11]
  recQ_1 (K227x_10900): ATP-dependent DNA helicase RecQ [K03654; EC 5.6.2.4]
  recQ_2 (K227x_51700): ATP-dependent DNA helicase RecQ [K03654; EC 5.6.2.4]
  recQ_3 (K227x_51970): ATP-dependent DNA helicase RecQ [K03654; EC 5.6.2.4]
  recQ_4 (K227x_54370): ATP-dependent DNA helicase RecQ [K03654; EC 5.6.2.4]
  recQ_5 (K227x_56220): ATP-dependent DNA helicase RecQ [K03654; EC 5.6.2.4]
  recQ_6 (K227x_56680): ATP-dependent DNA helicase RecQ [K03654; EC 5.6.2.4]
  dnaK_1 (K227x_25700): molecular chaperone DnaK [K04043]
  dnaK_4 (K227x_61560): molecular chaperone DnaK [K04043]
  groL_1 (K227x_18610): chaperonin GroEL [K04077; EC 5.6.1.7]
  groL (K227x_45790): chaperonin GroEL [K04077; EC 5.6.1.7]
  groL_2 (K227x_45810): chaperonin GroEL [K04077; EC 5.6.1.7]
  cshA (K227x_15070): ATP-dependent RNA helicase DeaD [K05592; EC 5.6.2.7]
  deaD (K227x_48120): ATP-dependent RNA helicase DeaD [K05592; EC 5.6.2.7]
  rne (K227x_59670): ribonuclease E [K08300; EC 3.1.26.12]
  rhlE (K227x_52270): ATP-dependent RNA helicase RhlE [K11927; EC 5.6.2.7]
  rnr (K227x_10670): ribonuclease R [K12573; EC 3.1.13.1]
  rny (K227x_44680): ribonucrease Y [K18682; EC 3.1.-.-]

The pathway described above: RNA degradation - Rubripirellula lacrimiformis
KEGG pathway rlc03018
Class: Genetic Information Processing > Folding, sorting and degradation
